Pathway: cardiovascular system disease pathway
Species: Sus scrofa
Database: Rat Genome Database Pathway Ontology annotations
Description: Cardiovascular diseases represent a very broad spectrum of conditions that can also combine with diabetes and renal failure.
Identifier: PW:0000020
Parent terms: is a disease pathway
Child terms with annotated genes: hypertension pathway (4); cardiomyopathy pathway (1); metabolic syndrome X pathway (6); myocardial infarction pathway (3); cerebrovascular disease pathway (1); cardiovascular abnormalities pathway (1); arterial occlusive disease pathway (3)
Evidence codes: ISO sequence orthology

Genes annotated directly (3):
- IGF1 (insulin like growth factor 1): ISO PMID:15996002
- SOD3 (superoxide dismutase 3): ISO PMID:16014615
- CD14 (CD14 molecule): ISO PMID:15310678

Further genes annotated to more specific terms (19):
ABCC8, LGALS2, KCNJ11, LMNA, ITGA1, AKT2, MAP2K6, LOX, HMOX1, AGT, INSR, SOD1, SOD2, MMP1, INS, LDLR, NOTCH3, JAG1, HMGCR
